Pathway: Virion - Ebolavirus, Lyssavirus and Morbillivirus - Drosophila miranda
KEGG pathway dmn03265
Organism: Drosophila miranda (Eukaryotes > Animals > Insects > Diptera)
Genes are placed on KEGG's reference pathway by orthology. The organism may not use every step.
Class: Genetic Information Processing > Information processing in viruses

## Genes
Npc1b (108165083): NPC intracellular cholesterol transporter 1 homolog 1b [K12385]
Npc1a (117188775): NPC intracellular cholesterol transporter 1 isoform X1 [K12385]
Fas2 (108151943): fasciclin-2 isoform X2 [K06491]
